# Bacterial secretion system - Mycobacterium haemophilum
KEGG pathway mhad03070
Organism: Mycobacterium haemophilum (Prokaryotes > Bacteria > Actinomycetota > Mycobacterium)
The steps and any description are KEGG's general ones. This genome's genes are matched to them by orthology.
Class: Environmental Information Processing > Membrane transport

Genes:
* B586_13905: preprotein translocase subunit SecD [K03072]
* B586_13900: preprotein translocase subunit SecF [K03074]
* B586_19010: preprotein translocase subunit SecE [K03073]
* B586_13360: preprotein translocase subunit SecG [K03075]
* B586_18565: preprotein translocase subunit SecY [K03076]
* yajC (B586_13910): preprotein translocase subunit YajC [K03210]
* B586_02580: preprotein translocase YidC [K03217]
* secA (B586_11845): accessory Sec system translocase SecA2 [K03070; EC 7.4.2.8]
* B586_17390: preprotein translocase subunit SecA [K03070; EC 7.4.2.8]
* B586_15460: cell division protein FtsY [K03110]
* B586_15425: signal recognition particle [K03106; EC 3.6.5.4]
* B586_10690: hypothetical protein [K03116]
* B586_07730: hypothetical protein [K03117]
* B586_10695: preprotein translocase subunit TatC [K03118]
